Tetrahydrofolate interconversion in Ceraceosorus guamensis

Class: One-carbon metabolism. Proteins placed by automatic annotation (unreviewed entries).

Member: glycine hydroxymethyltransferase (EC 2.1.2.1). Genes: IE81DRAFT_346016 (A0A316W2I1)
  (6R)-5,10-methylene-5,6,7,8-tetrahydrofolate + glycine + H2O = (6S)-5,6,7,8-tetrahydrofolate + L-serine [RHEA:15481]
Member: formate--tetrahydrofolate ligase (EC 6.3.4.3). Genes: IE81DRAFT_294568 (A0A316VPX6)
  (6S)-5,6,7,8-tetrahydrofolate + formate + ATP = (6R)-10-formyltetrahydrofolate + ADP + phosphate [RHEA:20221]
Other members. Genes: IE81DRAFT_368399 (A0A316VSE1), IE81DRAFT_61952 (A0A316W254)
